Organism: Ochrobactrum quorumnocens. Proteins placed by automatic annotation (unreviewed entries).

Sub-pathway: 2-amino-4-hydroxy-6-hydroxymethyl-7,8-dihydropteridine diphosphate from 7,8-dihydroneopterin triphosphate
Step 3 of 4: dihydroneopterin aldolase (EC 4.1.2.25). Genes: folB (F3W84_17100, A0A248UIF3)
  7,8-dihydroneopterin = 6-hydroxymethyl-7,8-dihydropterin + glycolaldehyde [RHEA:10540]

Sub-pathway: 7,8-dihydrofolate from 2-amino-4-hydroxy-6-hydroxymethyl-7,8-dihydropteridine diphosphate and 4-aminobenzoate
Step 1 of 2: dihydropteroate synthase (EC 2.5.1.15). Genes: folP (F3W84_17105, A0A5N1JT85)
  (7,8-dihydropterin-6-yl)methyl diphosphate + 4-aminobenzoate = 7,8-dihydropteroate + diphosphate [RHEA:19949]
Step 2 of 2: tetrahydrofolate synthase (EC 6.3.2.17). Genes: F3W84_07725 (A0A248UJR5)
  (6S)-5,6,7,8-tetrahydrofolyl-(gamma-L-Glu)(n) + L-glutamate + ATP = (6S)-5,6,7,8-tetrahydrofolyl-(gamma-L-Glu)(n+1) + ADP + phosphate + H(+) [RHEA:10580]

Sub-pathway: 5,6,7,8-tetrahydrofolate from 7,8-dihydrofolate
Step 1 of 1: dihydrofolate reductase (EC 1.5.1.3). Genes: F3W84_12685 (A0A248UHM6)
  (6S)-5,6,7,8-tetrahydrofolate + NADP(+) = 7,8-dihydrofolate + NADPH + H(+) [RHEA:15009]

Not placed at a step:
Other members. Genes: folK (F3W84_17095, A0A5N1JQH2)

Pathway: tetrahydrofolate biosynthesis (cofactor biosynthesis) in Ochrobactrum quorumnocens.
